Pyridoxal 5'-phosphate biosynthesis in Pichia membranifaciens

Class: Cofactor biosynthesis. Proteins placed by automatic annotation (unreviewed entries).

Member: pyridoxal 5'-phosphate synthase (glutamine hydrolyzing) (EC 4.3.3.6). Genes: PMKS-002528 (A0A1Q2YHM4)
  aldehydo-D-ribose 5-phosphate + D-glyceraldehyde 3-phosphate + L-glutamine = pyridoxal 5'-phosphate + L-glutamate + phosphate + 3 H2O + H(+) [RHEA:31507]
